Carbohydrate-active enzymes of one genome, by CAZy family (locus or protein name [GenBank protein]).
Glycoside Hydrolases (GH) in 31 proteins; GlycosylTransferases (GT) in 44 proteins; Carbohydrate Esterases (CE) in 14 proteins; Carbohydrate-Binding Modules (CBM) in 6 proteins

GH3 (2): HKBS1_0254 (LpqI) [AHJ40900.1]; HKBS1_0201 (BglS) [AHJ40847.1]
GH5 (1): HKBS1_3263 [AHJ43909.1]
GH6 (1): HKBS1_0067 (Cela1) [AHJ40713.1]
GH12 (1): HKBS1_1157 (Cela2B) (fragment) [AHJ41803.1]
GH13 (4): HKBS1_1670 (TreY) [AHJ42316.1]; HKBS1_1415 (GlgE) [AHJ42061.1]; HKBS1_0136 (TreS) [AHJ40782.1]; HKBS1_2617 (AglA) [AHJ43263.1]
GH15 (1): HKBS1_2542 [AHJ43188.1]
GH16 (1): HKBS1_0332 [AHJ40978.1]
GH38 (1): HKBS1_0680 [AHJ41326.1]
GH57 (1): HKBS1_3196 [AHJ43842.1]
GH65 (2): HKBS1_3602 [AHJ44248.1]; HKBS1_2117 (Otsb1) [AHJ42763.1]
GH76 (1): HKBS1_0381 [AHJ41027.1]
GH77 (1): HKBS1_1874 (MalQ) [AHJ42520.1]
GH92 (1): HKBS1_0610 [AHJ41256.1]
GH183 (2): HKBS1_1853 [AHJ42499.1]; HKBS1_3926 [AHJ44571.1]
GHnc (8): HKBS1_2596 (RpfE) [AHJ43242.1]; HKBS1_1312 [AHJ41958.1]; HKBS1_1076 (LpqU) [AHJ41722.1]; HKBS1_4125 [AHJ44770.1]; HKBS1_2527 (RpfD) [AHJ43173.1]; HKBS1_0910 (RpfA) [AHJ41556.1]; HKBS1_1977 (RpfC) [AHJ42623.1]; HKBS1_2673 [AHJ43319.1]
GT1 (5): HKBS1_1629 [AHJ42275.1]; HKBS1_1631 [AHJ42277.1]; HKBS1_3117 [AHJ43763.1]; HKBS1_3113 [AHJ43759.1]; HKBS1_2890 [AHJ43536.1]
GT2 (14): HKBS1_3453 (Wbbl1) [AHJ44099.1]; HKBS1_1618 [AHJ42264.1]; HKBS1_3110 [AHJ43756.1]; HKBS1_2171 (Ppm1) [AHJ42817.1]; HKBS1_4006 [AHJ44651.1]; HKBS1_0732 [AHJ41378.1]; HKBS1_4033 (GlfT) [AHJ44678.1]; HKBS1_1622 [AHJ42268.1]; HKBS1_3844 [AHJ44490.1]; HKBS1_1620 [AHJ42266.1]; HKBS1_4011 [AHJ44656.1]; HKBS1_1603 [AHJ42249.1]; HKBS1_1624 [AHJ42270.1]; HKBS1_0563 (probable fragment) [AHJ41209.1]
GT4 (7): HKBS1_0241 [AHJ40887.1]; HKBS1_2760 (PimA) [AHJ43406.1]; HKBS1_2313 [AHJ42959.1]; HKBS1_0581 (PimB) [AHJ41227.1]; HKBS1_1293 [AHJ41939.1]; HKBS1_0506 [AHJ41152.1]; HKBS1_3197 [AHJ43843.1]
GT20 (1): HKBS1_3703 (OtsA) [AHJ44349.1]
GT28 (1): HKBS1_2279 (MurG) [AHJ42925.1]
GT35 (1): HKBS1_1416 (GlgP) [AHJ42062.1]
GT39 (1): HKBS1_1056 [AHJ41702.1]
GT51 (2): HKBS1_3900 (Pona2) [AHJ44545.1]; HKBS1_0055 (Pona1) [AHJ40701.1]
GT53 (3): HKBS1_4019 (EmbA) [AHJ44664.1]; HKBS1_4018 (EmbC) [AHJ44663.1]; HKBS1_4020 (EmbB) [AHJ44665.1]
GT81 (1): HKBS1_1289 [AHJ41935.1]
GT83 (1): HKBS1_1728 [AHJ42374.1]
GT85 (1): HKBS1_4017 [AHJ44662.1]
GT87 (2): HKBS1_1239 (PimE) [AHJ41885.1]; HKBS1_2306 [AHJ42952.1]
GT89 (1): HKBS1_4030 [AHJ44675.1]
GT119 (2): HKBS1_2280 (FtsW) [AHJ42926.1]; HKBS1_0022 (RodA) [AHJ40668.1]
GTnc (1): HKBS1_1630 (Wbbl2) [AHJ42276.1]
CE1 (5): HKBS1_4029 (FbpA) [AHJ44674.1]; HKBS1_0139 (FbpC) [AHJ40785.1]; HKBS1_1979 (FbpB) [AHJ42625.1]; HKBS1_4028 (FbpD) [AHJ44673.1]; HKBS1_0996 (fragment) [AHJ41642.1]
CE4 (1): HKBS1_1163 [AHJ41809.1]
CE5 (5): HKBS1_3666 (Cut3) [AHJ44312.1]; HKBS1_2427 (Cut2) [AHJ43073.1]; HKBS1_3667 (Cut4) [AHJ44313.1]; HKBS1_3944 (Cut5B) (fragment) [AHJ44589.1]; HKBS1_2091 (Cfp21) [AHJ42737.1]
CE9 (1): HKBS1_3528 (NagA) [AHJ44174.1]
CE14 (2): HKBS1_1251 (MshB) [AHJ41897.1]; HKBS1_1145 (McA) [AHJ41791.1]
CBM2 (1): HKBS1_2095 [AHJ42741.1]
CBM13 (1): HKBS1_1513 (fragment) [AHJ42159.1]
CBM48+GH13 (3): HKBS1_1669 (TreZ) [AHJ42315.1]; HKBS1_1414 (GlgB) [AHJ42060.1]; HKBS1_1671 (TreX) [AHJ42317.1]
CBM50+CBM50+CBM50 (1): HKBS1_1372 [AHJ42018.1]

Together, these records describe Mycobacterium tuberculosis HKBS1.